Pathway: Sulfur metabolism - Homoserinibacter sp. YIM 151385
KEGG pathway hom00920
Organism: Homoserinibacter sp. YIM 151385 (Prokaryotes > Bacteria > Actinomycetota > Homoserinibacter)
Genes are placed on KEGG's reference pathway by orthology. The organism may not use every step.
Class: Metabolism > Energy metabolism

Sulfur is an essential element for life and the metabolism of organic sulfur compounds plays an important role in the global sulfur cycle. Sulfur occurs in various oxidation states ranging from +6 in sulfate to -2 in sulfide (H2S). Sulfate reduction can occur in both an energy consuming assimilatory pathway and an energy producing dissimilatory pathway. The assimilatory pathway, which is found in a wide range of organisms, produces reduced sulfur compounds for the biosynthesis of S-containing amino acids and does not lead to direct excretion of sulfide. In the dissimilatory pathway, which is restricted to obligatory anaerobic bacterial and archaeal lineages, sulfate (or sulfur) is the terminal electron acceptor of the respiratory chain producing large quantities of inorganic sulfide. Both pathways start from the activation of sulfate by reaction with ATP to form adenylyl sulfate (APS). In the assimilatory pathway APS is converted to 3'-phosphoadenylyl sulfate (PAPS) and then reduced to sulfite, and sulfite is further reduced to sulfide by the assimilatory sulfite reductase. In the dissimilatory pathway APS is directly reduced to sulfite, and sulfite is further reduced to sulfide by the dissimilatory sulfite reductase. The capacity for oxidation of sulfur is quite widespread among bacteria and archaea, comprising phototrophs and chemolithoautotrophs. The SOX (sulfur-oxidation) system is a well-known sulfur oxidation pathway and is found in both photosynthetic and non-photosynthetic sulfur-oxidizing bacteria. Green sulfur bacteria and purple sulfur bacteria carry out anoxygenic photosynthesis with reduced sulfur compounds such as sulfide and elemental sulfur, as well as thiosulfate (in some species with the SOX system), as the electron donor for photoautotrophic growth. In some chemolithoautotrophic sulfur oxidizers (such as Thiobacillus denitrificans), it has been suggested that dissimilatory sulfur reduction enzymes operate in the reverse direction, forming a sulfur oxidation pathway from sulfite to APS and then to sulfate.

[Cysteine biosynthesis, serine => cysteine (module M00021, complete in this genome)]
1. L-Serine => O-Acetyl-L-serine. L-Serine + Acetyl-CoA <=> O-Acetyl-L-serine + CoA (R00586, EC 2.3.1.30). Catalysed by serine O-acetyltransferase: cysE (OF852_04120).
2. O-Acetyl-L-serine + Hydrogen sulfide => L-Cysteine. O-Acetyl-L-serine + Hydrogen sulfide <=> L-Cysteine + Acetate (R00897, EC 2.5.1.47). Catalysed by cysteine synthase: cysK (OF852_04125).

[Further reactions]
- O-Succinyl-L-homoserine + Hydrogen sulfide => Succinate + L-Homocysteine. O-Succinyl-L-homoserine + Hydrogen sulfide <=> L-Homocysteine + Succinate (R01288, EC 2.5.1.48). Catalysed by cystathionine gamma-synthase: OF852_11955, OF852_08240.
- Hydrogen sulfide => Polysulfide. n Hydrogen sulfide + n Quinone <=> Polysulfide + n Hydroquinone (R10152, EC 1.8.5.4). Catalysed by sulfide:quinone oxidoreductase: OF852_11250.
- Thiosulfate => Sulfite. Thiosulfate + Cyanide ion <=> Sulfite + Thiocyanate (R01931, EC 2.8.1.1). Catalysed by thiosulfate/3-mercaptopyruvate sulfurtransferase: OF852_13825, OF852_02735.
- L-Homoserine => O-Succinyl-L-homoserine. Succinyl-CoA + L-Homoserine <=> CoA + O-Succinyl-L-homoserine (R01777, EC 2.3.1.46). Catalysed by homoserine O-acetyltransferase/O-succinyltransferase: OF852_01280.
- Alkanesulfonate => Sulfite. Alkanesulfonate + Reduced FMN + Oxygen <=> Aldehyde + FMN + Sulfite + H2O (R07210, EC 1.14.14.5). Catalysed by FMN reductase: OF852_04880, msuE (OF852_05845).
- Methanesulfonic acid => Sulfite. Methanesulfonic acid + Reduced FMN + Oxygen <=> FMN + Sulfite + H2O + Formaldehyde (R10206, EC 1.14.14.34, 1.14.14.5). Catalysed by FMN reductase: OF852_04880, msuE.

[Other genes on the map]
- OF852_03475: aliphatic sulfonate ABC transporter substrate-binding protein [K15553]
- OF852_03470: ABC transporter permease [K15554]
- OF852_03480: ABC transporter ATP-binding protein [K15555; EC 7.6.2.14]

[Compounds on the reference map, across all species]
Acetate; Succinate; 3'-Phosphoadenylyl sulfate; Adenosine 3',5'-bisphosphate; Sulfate; L-Serine; Acetaldehyde; Sulfur; Sulfite; L-Cysteine; L-Homocysteine; Adenylyl sulfate; Taurine; L-Homoserine; Hydrogen sulfide; Thiosulfate; Methanethiol; Dimethyl sulfide; O-Acetyl-L-serine; O-Succinyl-L-homoserine; Trithionate; Tetrathionate; 2-(Methylthio)ethanesulfonate; S,S-Dimethyl-beta-propiothetin; 3-(Methylthio)propanoate; Dimethyl sulfone; Dimethyl sulfoxide; Methanesulfonic acid; Alkanesulfonate; S-Sulfanylglutathione; Polysulfide; 3-(Methylthio)propanoyl-CoA; 3-(Methylthio)acryloyl-CoA; Protein-trisulfide

[Modules complete in this genome]
- Cysteine biosynthesis, serine => cysteine (M00021)

[Related pathways]
- Glycine, serine and threonine metabolism; Cysteine and methionine metabolism; Methane metabolism; Other carbon fixation pathways
